A KEGG organism pathway
Organism: Leuconostoc sp. C2 (Prokaryotes > Bacteria > Bacilli > Leuconostoc)
The steps and any description are KEGG's general ones. This genome's genes are matched to them by orthology.

## Reaction sequence 1
(1) D-Glucose 1-phosphate => dTDP-glucose. dTTP + D-Glucose 1-phosphate <=> Diphosphate + dTDP-glucose (R02328, EC 2.7.7.24). Catalysed by glucose-1-phosphate thymidylyltransferase: LGMK_03535, LGMK_03590.
(2) dTDP-glucose => dTDP-4-oxo-6-deoxy-D-glucose. dTDP-glucose <=> dTDP-4-oxo-6-deoxy-D-glucose + H2O (R06513, EC 4.2.1.46). Catalysed by dTDP-glucose 4,6-dehydratase: LGMK_03500, LGMK_03525.
(3) dTDP-4-oxo-6-deoxy-D-glucose <=> dTDP-4-dehydro-beta-L-rhamnose (R06514, EC 5.1.3.13). Catalysed by dTDP-4-dehydrorhamnose 3,5-epimerase: LGMK_03505, LGMK_03530.
(4) dTDP-4-dehydro-beta-L-rhamnose => dTDP-L-rhamnose. dTDP-L-rhamnose + NADP+ <=> dTDP-4-dehydro-beta-L-rhamnose + NADPH + H+ (R02777, EC 1.1.1.133). Catalysed by dTDP-4-dehydrorhamnose reductase: LGMK_03495, LGMK_03520.

## Further reactions
D-Glucose 1-phosphate <=> D-Glucose 6-phosphate (R08639, EC 5.4.2.2). Catalysed by phosphoglucomutase: LGMK_03760.
1D-myo-Inositol 3-phosphate => myo-Inositol. 1D-myo-Inositol 3-phosphate + H2O <=> myo-Inositol + Orthophosphate (R01187, EC 3.1.3.25). Catalysed by myo-inositol-1(or 4)-monophosphatase: LGMK_02910.
D-Glucose => D-Glucose 6-phosphate. ATP + D-Glucose <=> ADP + D-Glucose 6-phosphate (R00299, EC 2.7.1.2). Catalysed by glucokinase: LGMK_03205.

Name of this pathway: Streptomycin biosynthesis - Leuconostoc sp. C2
KEGG pathway lec00521
Class: Metabolism > Biosynthesis of other secondary metabolites

## Modules complete in this genome
dTDP-L-Rha biosynthesis, Glc-1P => dTDP-L-Rha (M00793)
